Organism: Cenchrus purpureus
Source: MapMan bin assignment (PLAZA 5.0)

T2-type RNase (26):
GWHGAORA002096, GWHGAORA049658, GWHGAORA006219, GWHGAORA006239, GWHGAORA007405, GWHGAORA006236, GWHGAORA049657, GWHGAORA056530, GWHGAORA006218, GWHGAORA048399, GWHGAORA045812, GWHGAORA002056, GWHGAORA049655, GWHGAORA006235, GWHGAORA030581, GWHGAORA036462, GWHGAORA030592, GWHGAORA006237, GWHGAORA049656, GWHGAORA030579, GWHGAORA030590, GWHGAORA006238, GWHGAORA045811, GWHGAORA044581, GWHGAORA048401,
GWHGAORA006217

MapMan bin: RNA processing > RNA modification > tRNA-derived fragment biogenesis
Identifier: 16.5.11
Parent bin: RNA processing > RNA modification
Child terms with annotated genes: RNA processing > RNA modification > tRNA-derived fragment biogenesis > T2-type RNase (RNS) (26)
